Pathway: Aminoacyl-tRNA biosynthesis - Metarhizium acridum
KEGG pathway maw00970
Organism: Metarhizium acridum (Eukaryotes > Fungi > Ascomycetes > Sordariomycetes)
Projected from a reference pathway through KEGG orthologs, so not all of it need apply to this organism.
Class: Genetic Information Processing > Translation

[Reactions]
* L-Tyrosine => L-Tyrosyl-tRNA(Tyr). ATP + L-Tyrosine + tRNA(Tyr) <=> AMP + Diphosphate + L-Tyrosyl-tRNA(Tyr) (R02918, EC 6.1.1.1). Catalysed by tyrosyl-tRNA synthetase: TYS1 (19250396), MSY1 (19251798).
* L-Alanine => L-Alanyl-tRNA. ATP + L-Alanine + tRNA(Ala) <=> AMP + Diphosphate + L-Alanyl-tRNA (R03038, EC 6.1.1.7). Catalysed by alanyl-tRNA synthetase: ALA1_8 (19251710), ALA1_6 (19253033).
* L-Arginine => L-Arginyl-tRNA(Arg). ATP + L-Arginine + tRNA(Arg) <=> AMP + Diphosphate + L-Arginyl-tRNA(Arg) (R03646, EC 6.1.1.19). Catalysed by arginyl-tRNA synthetase: SYR1_4 (19248909).
* L-Asparagine => L-Asparaginyl-tRNA(Asn). ATP + L-Asparagine + tRNA(Asn) <=> AMP + Diphosphate + L-Asparaginyl-tRNA(Asn) (R03648, EC 6.1.1.22). Catalysed by asparaginyl-tRNA synthetase: SLM5 (19245788), J3458_012683 (19250943).
* L-Asparaginyl-tRNA(Asn) => L-Aspartyl-tRNA(Asn). L-Asparaginyl-tRNA(Asn) + L-Glutamate + Orthophosphate + ADP <=> L-Aspartyl-tRNA(Asn) + L-Glutamine + ATP + H2O (R04212, EC 6.3.5.6). Catalysed by aspartyl-tRNA(Asn)/glutamyl-tRNA(Gln) amidotransferase subunit A: HER2_2 (19251194); aspartyl-tRNA(Asn)/glutamyl-tRNA(Gln) amidotransferase subunit B: J3458_018896 (19253798).
* L-Cysteine => L-Cysteinyl-tRNA(Cys). ATP + L-Cysteine + tRNA(Cys) <=> AMP + Diphosphate + L-Cysteinyl-tRNA(Cys) (R03650, EC 6.1.1.16). Catalysed by cysteinyl-tRNA synthetase: CYR1_1 (19252190).
* L-Glutamine => Glutaminyl-tRNA. ATP + L-Glutamine + tRNA(Gln) <=> AMP + Diphosphate + Glutaminyl-tRNA (R03652, EC 6.1.1.18). Catalysed by glutaminyl-tRNA synthetase: GLN4_1 (19248559), GLN4_3 (19253219).
* Glutaminyl-tRNA => L-Glutamyl-tRNA(Gln). Glutaminyl-tRNA + L-Glutamate + Orthophosphate + ADP <=> L-Glutamyl-tRNA(Gln) + L-Glutamine + ATP + H2O (R03905, EC 6.3.5.7). Catalysed by aspartyl-tRNA(Asn)/glutamyl-tRNA(Gln) amidotransferase subunit A: HER2_2; aspartyl-tRNA(Asn)/glutamyl-tRNA(Gln) amidotransferase subunit B: J3458_018896.
* Glycine => Glycyl-tRNA(Gly). ATP + Glycine + tRNA(Gly) <=> AMP + Diphosphate + Glycyl-tRNA(Gly) (R03654, EC 6.1.1.14). Catalysed by glycyl-tRNA synthetase: GRS1_1 (19247465), J3458_015298 (19251277).
* L-Histidine => L-Histidyl-tRNA(His). ATP + L-Histidine + tRNA(His) <=> AMP + Diphosphate + L-Histidyl-tRNA(His) (R03655, EC 6.1.1.21). Catalysed by histidyl-tRNA synthetase: HTS1_4 (19244319).
* L-Isoleucine => L-Isoleucyl-tRNA(Ile). ATP + L-Isoleucine + tRNA(Ile) <=> AMP + Diphosphate + L-Isoleucyl-tRNA(Ile) (R03656, EC 6.1.1.5). Catalysed by isoleucyl-tRNA synthetase: J3458_021350 (19249942), ISM1_2 (19251580), ILS1_1 (19253059).
* L-Leucine => L-Leucyl-tRNA. ATP + L-Leucine + tRNA(Leu) <=> AMP + Diphosphate + L-Leucyl-tRNA (R03657, EC 6.1.1.4). Catalysed by leucyl-tRNA synthetase: LEU5_2 (19244797), CDC60_1 (19247964).
* L-Lysine => L-Lysyl-tRNA. ATP + L-Lysine + tRNA(Lys) <=> AMP + Diphosphate + L-Lysyl-tRNA (R03658, EC 6.1.1.6). Catalysed by lysyl-tRNA synthetase, class II: MSK1_2 (19250540), KRS1 (19251793).
* L-Methionine => L-Methionyl-tRNA. ATP + L-Methionine + tRNA(Met) <=> AMP + Diphosphate + L-Methionyl-tRNA (R03659, EC 6.1.1.10). Catalysed by methionyl-tRNA synthetase: MSM1_2 (19250325), MES1_1 (19251847).
* L-Methionyl-tRNA + 10-Formyltetrahydrofolate <=> Tetrahydrofolate + N-Formylmethionyl-tRNA (R03940, EC 2.1.2.9). Catalysed by methionyl-tRNA formyltransferase: FMT1_1 (19248620).
* L-Phenylalanine => L-Phenylalanyl-tRNA(Phe). ATP + L-Phenylalanine + tRNA(Phe) <=> AMP + Diphosphate + L-Phenylalanyl-tRNA(Phe) (R03660, EC 6.1.1.20). Catalysed by phenylalanyl-tRNA synthetase alpha chain: MSF1_1 (19244361), FRS2 (19253799); phenylalanyl-tRNA synthetase beta chain: FRS1_1 (19252656).
* L-Proline => L-Prolyl-tRNA(Pro). ATP + L-Proline + tRNA(Pro) <=> AMP + Diphosphate + L-Prolyl-tRNA(Pro) (R03661, EC 6.1.1.15). Catalysed by prolyl-tRNA synthetase: J3458_001739 (19245567), J3458_014617 (90963322).
* L-Serine => L-Seryl-tRNA(Ser). ATP + L-Serine + tRNA(Ser) <=> AMP + Diphosphate + L-Seryl-tRNA(Ser) (R03662, EC 6.1.1.11). Catalysed by seryl-tRNA synthetase: DIA4_2 (19246133), SES1 (19246703).
* L-Threonine => L-Threonyl-tRNA(Thr). ATP + L-Threonine + tRNA(Thr) <=> AMP + Diphosphate + L-Threonyl-tRNA(Thr) (R03663, EC 6.1.1.3). Catalysed by threonyl-tRNA synthetase: J3458_008910 (19249334), MST1_1 (19249467).
* L-Tryptophan => L-Tryptophanyl-tRNA(Trp). ATP + L-Tryptophan + tRNA(Trp) <=> AMP + Diphosphate + L-Tryptophanyl-tRNA(Trp) (R03664, EC 6.1.1.2). Catalysed by tryptophanyl-tRNA synthetase: WRS1_1 (19250448), MSW1_1 (19250772), WRS1_2 (19251855), J3458_013128 (19252511).
* L-Valine => L-Valyl-tRNA(Val). ATP + L-Valine + tRNA(Val) <=> AMP + Diphosphate + L-Valyl-tRNA(Val) (R03665, EC 6.1.1.9). Catalysed by valyl-tRNA synthetase: VAS1 (19245325).
* L-Aspartate => L-Aspartyl-tRNA(Asp). tRNA(Asp) + L-Aspartate + ATP <=> L-Aspartyl-tRNA(Asp) + Diphosphate + AMP (R05577, EC 6.1.1.12). Catalysed by aspartyl-tRNA synthetase: MSD1_1 (19248321); aspartyl-tRNA synthetase: J3458_019495 (19251119), J3458_012360 (19254008); ergosteryl-3beta-O-L-aspartate synthase: DPS1_2 (19251089).
* L-Glutamate => L-Glutamyl-tRNA(Glu). tRNA(Glu) + L-Glutamate + ATP <=> L-Glutamyl-tRNA(Glu) + Diphosphate + AMP (R05578, EC 6.1.1.17). Catalysed by glutamyl-tRNA synthetase: MSE1 (19245973), J3458_001669 (19250363), J3458_019564 (19252428).
* L-Serine => L-Seryl-tRNA(Sec). ATP + L-Serine + tRNA(Sec) <=> AMP + Diphosphate + L-Seryl-tRNA(Sec) (R08218, EC 6.1.1.11). Catalysed by seryl-tRNA synthetase: DIA4_2, SES1.
